L-arginine degradation via ADI pathway in Enterovibrio nigricans DSM 22720

Class: Amino-acid degradation. Proteins placed by automatic annotation (unreviewed entries).

Sub-pathway: carbamoyl phosphate from L-arginine
Step 1 of 2: arginine deiminase (EC 3.5.3.6). Genes: arcA (SAMN02745132_02166, A0A1T4UPE0)
  L-arginine + H2O = L-citrulline + NH4(+) [RHEA:19597]
